A KEGG organism pathway
Organism: Hippoglossus stenolepis (Pacific halibut) (Eukaryotes > Animals > Fishes > other Teleostei)
Genes are placed on KEGG's reference pathway by orthology. The organism may not use every step.

Interactions and regulation (reference wiring, genes placed by orthology)
- Key: -> activation, -| inhibition, => induced expression, =| repressed expression, --- binding, -+- dissociation, ..> indirect effect, -/- lost interaction, ... state change.
- nfs1 -> 118116544 [TST]/118124036 [TST]/118124037 [TST]
- 118116544 [TST]/118124036 [TST]/118124037 [TST] -> mocs3
- ctu1 -> ctu2
- nfs1 -> mocs3
- urm1 -> mocs3
- 118115339 [MOCS2B] --- mocs3

Genes
- 118116544: 3-mercaptopyruvate sulfurtransferase isoform X1 [K01011; EC 2.8.1.1, 2.8.1.2]
- 118124036: 3-mercaptopyruvate sulfurtransferase [K01011; EC 2.8.1.1, 2.8.1.2]
- 118124037: thiosulfate sulfurtransferase [K01011; EC 2.8.1.1, 2.8.1.2]
- 118115339: molybdopterin synthase catalytic subunit [K03635; EC 2.8.1.12]
- nfs1 (118105238): cysteine desulfurase, mitochondrial [K04487; EC 2.8.1.7]
- mocs3 (118117017): adenylyltransferase and sulfurtransferase MOCS3 [K11996; EC 2.7.7.80, 2.8.1.11]
- urm1 (118125350): ubiquitin-related modifier 1 [K12161]
- ctu1 (118115634): cytoplasmic tRNA 2-thiolation protein 1 [K14168; EC 2.7.7.-]
- ctu2 (118119222): cytoplasmic tRNA 2-thiolation protein 2 [K14169]

The pathway described above: Sulfur relay system - Hippoglossus stenolepis (Pacific halibut)
KEGG pathway hsp04122
Class: Genetic Information Processing > Folding, sorting and degradation
